MapMan bin: Multi-process regulation > TOR (Target Of Rapamycin) signalling > TOR kinase substrates
Species: Utricularia gibba
Database: MapMan bin assignment (PLAZA 5.0)
Identifier: 27.10.2
Parent bin: Multi-process regulation > TOR (Target Of Rapamycin) signalling
Child terms with annotated genes: Multi-process regulation > TOR (Target Of Rapamycin) signalling > TOR kinase substrates > TOR-dependent ribosomal protein S6 kinase (S6K) (2); Multi-process regulation > TOR (Target Of Rapamycin) signalling > TOR kinase substrates > S6K-dependent protein translation regulator (MRF) (3)

Multi-process regulation > TOR (Target Of Rapamycin) signalling > TOR kinase substrates > TOR-dependent ribosomal protein S6 kinase (S6K) (2):
- unitig_85.g27166
- unitig_26.g8794

Multi-process regulation > TOR (Target Of Rapamycin) signalling > TOR kinase substrates > S6K-dependent protein translation regulator (MRF) (3):
unitig_26.g9611, unitig_21.g20595, unitig_21.g20594
